EMBL GEMs Myroides profundi D25: Folate Metabolism
Organism: Myroides profundi D25
10 reactions and 7 genes.
The model file names no subsystems; reactions are grouped by the subsystem or pathway that their identifiers have in BiGG, VMH, KEGG or MetaCyc, so a group may be only a fragment of its pathway.

1. Alkaline phosphatase  Dihydroneopterin (AKP1), EC 3.1.3.1
   2-Amino-4-hydroxy-6-(erythro-1,2,3-trihydroxypropyl)dihydropteridine triphosphate + 3 H2O => Dihydroneopterin + 2 H+ + 3 Phosphate  (cytosol)
   Genes: WP_041891383.1

2. Formate-tetrahydrofolate ligase (FTHFLi), EC 6.3.4.3
   ATP + Formate + 5,6,7,8-Tetrahydrofolate => 10-Formyltetrahydrofolate + ADP + Phosphate  (cytosol)
   Genes: WP_006256929.1 or WP_041893634.1

3. Methenyltetrahydrofolate cyclohydrolase (MTHFC), EC 3.5.4.9
   H2O + 5,10-Methenyltetrahydrofolate <=> 10-Formyltetrahydrofolate + H+  (cytosol)
   Genes: WP_006256929.1 or WP_041893634.1

4. Glycolaldehyde dehydrogenase (GCALDD), EC 1.2.1.21
   Glycolaldehyde + H2O + NAD+ => Glycolate + 2 H+ + NADH  (cytosol)
   Genes: WP_041890888.1

5. Methylenetetrahydrofolate dehydrogenase (NADP) (MTHFD), EC 1.5.1.5
   5,10-Methylenetetrahydrofolate + NADP+ <=> 5,10-Methenyltetrahydrofolate + NADPH  (cytosol)
   Genes: WP_006256929.1

6. Tetrahydrofolate aminomethyltransferase (THFAT), EC 2.1.2.10
   H2O + 5,10-Methenyltetrahydrofolate => 5-Formyltetrahydrofolate + H+  (cytosol)
   Genes: WP_006259129.1

7. Aminomethyltransferase (FOMETRi), EC 2.1.2.10
   5-Formyltetrahydrofolate + H+ => H2O + 5,10-Methenyltetrahydrofolate  (cytosol)
   Genes: WP_041888385.1

8. 5,10-methylenetetrahydrofolate reductase (NADH) (MTHFR2), EC 1.5.1.20
   2 H+ + 5,10-Methylenetetrahydrofolate + NADH => 5-Methyltetrahydrofolate + NAD+  (cytosol)
   Genes: WP_041888571.1

9. 5,10-methylenetetrahydrofolate reductase (NADH) (MTHFR2_1), EC 1.5.1.20
   H+ + 5,10-Methylenetetrahydrofolate + NADH => 5-Methyltetrahydrofolate + NAD+  (cytosol)
   Genes: WP_041888571.1

10. 5 10 methylenetetrahydrofolatereductase  NADPH (MTHFR3), EC 1.5.1.20
   2 H+ + 5,10-Methylenetetrahydrofolate + NADPH => 5-Methyltetrahydrofolate + NADP+  (cytosol)
   Genes: WP_041888571.1

Genes: WP_041891383.1, WP_041888385.1, WP_006256929.1, WP_041893634.1, WP_041890888.1, WP_041888571.1, WP_006259129.1